L-cysteine biosynthesis in Planococcus maitriensis

Class: Amino-acid biosynthesis. Proteins placed by automatic annotation (unreviewed entries).

Sub-pathway: L-cysteine from L-serine
Step 1 of 2: serine O-acetyltransferase (EC 2.3.1.30). Genes: cysE (DP119_15280, A0A365K0B2)
  L-serine + acetyl-CoA = O-acetyl-L-serine + CoA [RHEA:24560]
Step 2 of 2: cysteine synthase (EC 2.5.1.47). Genes: cysK (DP119_15370, A0A365JZJ5), cysK (DP119_13620, A0A365K1G7)
  O-acetyl-L-serine + hydrogen sulfide = L-cysteine + acetate [RHEA:14829]
